# Nucleotide metabolism > deoxynucleotides > catabolism

Organism: Glycine max
Source: MapMan bin assignment (PLAZA 5.0)

Nucleotide metabolism > deoxynucleotides > catabolism > dCMP deaminase (1):
- LOC100792003 (deoxycytidylate deaminase)

Nucleotide metabolism > deoxynucleotides > catabolism > deoxyuridine triphosphatase (DUT) (2):
- LOC100782126 (deoxyuridine 5'-triphosphate nucleotidohydrolase)
- LOC100794055 (deoxyuridine 5'-triphosphate nucleotidohydrolase)

Nucleotide metabolism > deoxynucleotides > catabolism > deoxyguanidine triphosphatase (VEN4) (3):
- LOC100796230 (deoxynucleoside triphosphate triphosphohydrolase SAMHD1 homolog)
- LOC100796869 (deoxynucleoside triphosphate triphosphohydrolase SAMHD1 homolog)
- LOC100803621 (deoxynucleoside triphosphate triphosphohydrolase SAMHD1 homolog)

Identifier: 6.3.3
Parent bin: Nucleotide metabolism > deoxynucleotides
Child terms with annotated genes: Nucleotide metabolism > deoxynucleotides > catabolism > dCMP deaminase (1); Nucleotide metabolism > deoxynucleotides > catabolism > deoxyuridine triphosphatase (DUT) (2); Nucleotide metabolism > deoxynucleotides > catabolism > deoxyguanidine triphosphatase (VEN4) (3)
